Regulon: 676794162 targets
Species: Sisymbrium irio
Database: PlantRegMap
Method: promoter scan with the factor's binding motif, no further support

Genes with the motif in their promoter (366):
676695466, 676695486, 676695850, 676696048, 676696144, 676696546, 676697018, 676697754, 676698464, 676698894, 676699190, 676699580, 676699938, 676700114, 676700134, 676700216, 676700386, 676700438, 676700468, 676700618, 676700620, 676701102, 676701158, 676701198, 676701264,
676701420, 676701530, 676701902, 676702162, 676702188, 676702192, 676702750, 676703134, 676703236, 676703282, 676703328, 676703344, 676703516, 676703842, 676704194, 676704836, 676704894, 676705048, 676705110, 676705188, 676705332, 676705388, 676705420, 676705440, 676705812,
676705982, 676706560, 676706678, 676706890, 676707088, 676707266, 676707268, 676707482, 676709078, 676709212, 676709478, 676709942, 676710102, 676710906, 676711282, 676711566, 676711572, 676711574, 676711866, 676712138, 676712160, 676712178, 676712232, 676712452, 676712644,
676713400, 676713602, 676714014, 676714120, 676714486, 676714854, 676715266, 676715444, 676715540, 676715720, 676715738, 676715812, 676715840, 676716050, 676716262, 676716756, 676716820, 676717062, 676717064, 676717088, 676717184, 676717642, 676717894, 676718100, 676719236,
676719630, 676719950, 676719984, 676720374, 676720788, 676720900, 676721914, 676722428, 676723028, 676723438, 676723460, 676723966, 676724104, 676724348, 676724430, 676725064, 676725128, 676726254, 676726660, 676726682, 676727456, 676727608, 676727750, 676727770, 676728042,
676728260, 676728282, 676728442, 676728772, 676728774, 676729258, 676729732, 676729784, 676729796, 676731002, 676731502, 676732074, 676732400, 676732408, 676732814, 676733170, 676733232, 676733380, 676733526, 676733708, 676733760, 676733874, 676734382, 676734568, 676734678,
676735614, 676736272, 676736294, 676736740, 676737210, 676737758, 676738046, 676738176, 676738358, 676739116, 676739350, 676739522, 676739776, 676740308, 676740550, 676740706, 676740866, 676741216, 676741500, 676741502, 676741610, 676741998, 676742000, 676742368, 676743126,
676744090, 676745584, 676745588, 676746308, 676746896, 676746898, 676746946, 676747020, 676747430, 676747810, 676747954, 676747976, 676748176, 676748272, 676748358, 676749228, 676749240, 676750222, 676750464, 676750600, 676750744, 676750834, 676750986, 676751010, 676751272,
676751416, 676752392, 676752758, 676753976, 676754190, 676754732, 676755504, 676755522, 676755740, 676755742, 676755932, 676756012, 676756314, 676756396, 676756450, 676757206, 676757236, 676757238, 676757464, 676757830, 676757890, 676757928, 676757938, 676758034, 676759012,
676759902, 676759996, 676760064, 676760244, 676760852, 676760944, 676761190, 676761592, 676761708, 676761972, 676762304, 676762854, 676762962, 676763244, 676763618, 676764166, 676764256, 676764524, 676765854, 676765986, 676766464, 676767050, 676767130, 676767260, 676767390,
676767528, 676767704, 676767974, 676768338, 676768576, 676769202, 676769216, 676769610, 676769672, 676769782, 676769784, 676770200, 676770534, 676770610, 676770830, 676770884, 676770918, 676771878, 676771966, 676772048, 676772152, 676772202, 676772570, 676772722, 676773608,
676773850, 676774496, 676774724, 676774922, 676774926, 676775192, 676775238, 676775412, 676775466, 676775880, 676776070, 676777090, 676777280, 676777436, 676777732, 676777936, 676778206, 676778240, 676778510, 676778566, 676778730, 676778744, 676779330, 676779382, 676779518,
676779668, 676779936, 676780058, 676780198, 676780242, 676780874, 676781080, 676781200, 676781378, 676781778, 676782074, 676782294, 676782684, 676783076, 676783088, 676783228, 676783330, 676783380, 676783384, 676784086, 676784166, 676784818, 676784886, 676785014, 676785054,
676785358, 676785442, 676786518, 676786812, 676786914, 676787108, 676787652, 676788358, 676788490, 676788584, 676789094, 676789106, 676790214, 676790346, 676790348, 676790406, 676790780, 676790882, 676790938, 676791042, 676791144, 676791200, 676791270, 676791276, 676791288,
676791428, 676791806, 676792126, 676792128, 676792354, 676792842, 676792872, 676792874, 676792892, 676793024, 676793092, 676793618, 676794328, 676794514, 676794776, 676795040
